L-serine biosynthesis in Rotaria sordida

Class: Amino-acid biosynthesis. Proteins placed by automatic annotation (unreviewed entries).

Sub-pathway: L-serine from 3-phospho-D-glycerate
Step 2 of 3: phosphoserine transaminase (EC 2.6.1.52). Genes: JXQ802_LOCUS18069 (A0A814EKJ1), JXQ802_LOCUS17928 (A0A814MAE9)
  O-phospho-L-serine + 2-oxoglutarate = 3-phosphooxypyruvate + L-glutamate [RHEA:14329]
  4-(phosphooxy)-L-threonine + 2-oxoglutarate = (R)-3-hydroxy-2-oxo-4-phosphooxybutanoate + L-glutamate [RHEA:16573]

Not placed at a step:
Other members. Genes: JXQ802_LOCUS12446 (A0A814EEA3), JXQ802_LOCUS12482 (A0A814EK52), JXQ802_LOCUS24100 (A0A814IZF6), JXQ802_LOCUS24587 (A0A814WE38)
